Organism: Danio rerio

Inferred computationally, by protein orthology, from the curated human pathway; names of forms and residue numbers follow that pathway's proteins.

Steps, following the curated links (steps without a link are placed after those that make their inputs), forming a cycle whose starting point here is arbitrary:

1. PI is phosphorylated to PI3P by PIK3C2A/3 at the early endosome membrane
Equation: PI [early endosome membrane] + ATP [cytosol] -> PI3P [early endosome membrane] + ADP [cytosol]
Enzyme or catalyst: PIK3C2A:Ca2+/Mg2+ [cytosol], 1-phosphatidylinositol-3-kinase activity (EC 2.7.1.137)
Where:
  PI = 1-phosphatidyl-1D-myo-inositol(1-)
  PI3P = 1-phosphatidyl-1D-myo-inositol 3-phosphate(3-)
  PIK3C2A:Ca2+/Mg2+ = complex of PIK3C2A, Ca2+/Mg2+
  Ca2+/Mg2+ = any of Ca2+, Mg2+
PMID: 17651088, 8999962, 10766823, 10805725, 7628435
Followed by: step 2, step 7

2. PI3P is dephosphorylated to PI by MTM proteins at the early endosome membrane
Equation: PI3P [early endosome membrane] + H2O [cytosol] -> Pi [cytosol] + PI [early endosome membrane]
Enzyme or catalyst: MTM(2) [cytosol], phosphatidylinositol-3-phosphate phosphatase activity (EC 3.1.3.64)
Where:
  MTM(2) = any of MTM1, MTMR2
PMID: 17651088, 16787938, 18524850, 11302699, 11733541
Followed by: step 3, step 1

3. PI is phosphorylated to PI4P by PI4K2A/B at the early endosome membrane
Equation: PI [early endosome membrane] + ATP [cytosol] -> PI4P [early endosome membrane] + ADP [cytosol]
Enzyme or catalyst: PI4K2A/2B [cytosol], 1-phosphatidylinositol 4-kinase activity (EC 2.7.1.67)
Where:
  PI4P = 1-phosphatidyl-1D-myo-inositol 4-phosphate
  PI4K2A/2B = any of PI4K2A, PI4K2B
PMID: 11923287
Followed by: step 4

4. PI4P is phosphorylated to PI(3,4)P2 by PIK3C2A at the early endosome membrane
Equation: PI4P [early endosome membrane] + ATP [cytosol] -> PI(3,4)P2 [early endosome membrane] + ADP [cytosol]
Enzyme or catalyst: PIK3C2A:Ca2+/Mg2+ [cytosol], 1-phosphatidylinositol-4-phosphate 3-kinase activity (EC 2.7.1.154)
Where:
  PI(3,4)P2 = 1-phosphatidyl-1D-myo-inositol 3,4-bisphosphate
PMID: 21081650, 10805725
Followed by: step 5

5. PI(3,4)P2 is dephosphorylated to PI3P by INPP4A/B at the early endosome membrane
Equation: PI(3,4)P2 [early endosome membrane] + H2O [cytosol] -> PI3P [early endosome membrane] + Pi [cytosol]
Enzyme or catalyst: inpp4aa [cytosol], phosphatidylinositol-3,4-bisphosphate 4-phosphatase activity (EC 3.1.3.66)
PMID: 9295334, 7608176, 15716355
Followed by: step 2, step 7

6. MTMR12 binds MTM1
Equation: MTMR12 + MTM1 -> MTM1:MTMR12
Location: cytosol
Enzyme or catalyst: MTMR12, phosphatase activator activity (active unit: MTMR12)
Where:
  MTM1:MTMR12 = complex of MTMR12, MTM1
PMID: 1655747, 23818870, 12847286
Followed by: step 7

7. PI3P is dephosphorylated to PI by MTM1:MTMR12
Equation: PI3P [early endosome membrane] + H2O [cytosol] -> Pi [cytosol] + PI [early endosome membrane]
Enzyme or catalyst: MTM1:MTMR12 [cytosol], phosphatidylinositol-3-phosphate phosphatase activity (active unit: MTM1) (EC 3.1.3.64)
PMID: 1655747, 23818870, 12847286

8. PI(3,5)P2 is dephosphorylated to PI5P by MTM proteins at the early endosome membrane
Equation: H2O [cytosol] + PI(3,5)P2 [early endosome membrane] -> PI5P [early endosome membrane] + Pi [cytosol]
Enzyme or catalyst: MTM(2) [cytosol], phosphatidylinositol-3,5-bisphosphate 3-phosphatase activity (EC 3.1.3.95)
Where:
  PI(3,5)P2 = 1-phosphatidyl-1D-myo-inositol 3,5-bisphosphate(5-)
  PI5P = 1-phosphatidyl-1D-myo-inositol 5-phosphate(3-)
PMID: 17651088, 16787938, 18524850

9. PI(4,5)P2, PI(3,4)P2 and PI(3,4,5)P3 are dephosphorylated to PI5P, PI3P and PI(3,4)P by INPP5F at the endosome membrane
Equation: PI(4,5)P2, PI(3,4)P2, PI(3,4,5)P3 [early endosome membrane] + H2O [cytosol] -> Pi [cytosol] + PI5P, PI3P, PI(3,5)P2 [early endosome membrane]
Enzyme or catalyst: INPP5F [early endosome membrane], phosphatidylinositol phosphate 4-phosphatase activity
Where:
  PI(4,5)P2, PI(3,4)P2, PI(3,4,5)P3 = any of PI(4,5)P2, PI(3,4)P2, PIP3
  PI(4,5)P2 = 1-phosphatidyl-1D-myo-inositol 4,5-bisphosphate(5-)
  PIP3 = 1-phosphatidyl-1D-myo-inositol 3,4,5-trisphosphate(7-)
  PI5P, PI3P, PI(3,5)P2 = any of PI5P, PI3P, PI(3,5)P2
PMID: 19875726, 25869668, 25869669
Follows, from another pathway: PI4P is phosphorylated to PI(4,5)P2 by PIP5K1A-C at the plasma membrane; PTEN dephosphorylates PIP3; PI5P is phosphorylated to PI(4,5)P2 by PIP4K2 dimers at the plasma membrane

10. MTMR12 binds MTMR2
Equation: MTMR12 + MTMR2 -> MTMR2:MTMR12
Location: cytosol
Where:
  MTMR2:MTMR12 = complex of MTMR12, MTMR2
PMID: 12847286

Genes (8): A0A2R8QSP1, inpp4aa, inpp5f, mtm1, mtmr12, mtmr2, pi4k2a, pi4k2b

These steps make up the pathway: Synthesis of PIPs at the early endosome membrane
Reactome R-DRE-1660516; GO: phosphatidylinositol biosynthetic process (GO:0006661)

Parent pathway: PI Metabolism

PMID: 17651088, 18950639, 18524850, 10805725, 17556371, 11733541